702969.3 (emmamglass/ProbioticsAndWomensHealth): D-Glutamine and D-glutamate metabolism
Organism: Corynebacterium gottingense
4 reactions and 7 genes.
The model file names no subsystems; reactions are grouped by the subsystem or pathway that their identifiers have in BiGG, VMH, KEGG or MetaCyc, so a group may be only a fragment of its pathway.
The model names genes by KEGG entries, such as ndk:I601_2734. These are probably homologs, not this organism's own genes.

1. UDP-N-acetylmuramate:L-alanine ligase (ADP-forming), EC 6.3.2.8
   UDP-MurNAc + ATP + L-Alanine => UDP-N-acetylmuramoyl-L-alanine + ADP + Phosphate + H+  (cytosol)
   Genes: ndk:I601_2734 or cii:CIMIT_08160 or mel:Metbo_2217

2. UDP-N-acetylmuramoyl-L-alanine:D-glutamate ligase(ADP-forming), EC 6.3.2.9
   UDP-N-acetylmuramoyl-L-alanine + ATP + D-Glutamate => UDP-N-acetylmuramoyl-L-alanyl-D-glutamate + ADP + Phosphate + H+  (cytosol)
   Genes: cii:CIMIT_08175

3. Glutamate Racemase, EC 5.1.1.3
   L-Glutamate <=> D-Glutamate  (cytosol)
   Genes: cii:CIMIT_09605

4. D-Glutamine amidohydrolase, EC 3.5.1.2, 3.5.1.35, 3.5.1.38
   D-Glutamine + H2O => NH3 + D-Glutamate  (cytosol)
   Genes: fre:Franean1_0296 or cii:CIMIT_00340